Organism: Homo sapiens

Predicted complexes listed under this subunit:
- FCN1, [this subunit] [hu.MAP2]
- FCN1, SUSD5, [this subunit] [hu.MAP2]
- FCN1, DNAJC13, PTPRA, [this subunit] [hu.MAP]
- FCN1, SUSD5, DNAJC13, [this subunit] [hu.MAP]
- FCN1, [this subunit], NUDT18, C8orf58 [hu.MAP3]
- FCN1, SUSD5, PTPRA, [this subunit], SEZ6L2 [hu.MAP]
- MASP2, MBL2, MASP1, [this subunit] [CFinder, Compleat]
- FCN1, SUSD5, DNAJC13, PTPRA, [this subunit], SEZ6L2 [hu.MAP]

Subunit: FCN2